One subsystem of EMBL GEMs Oceanibaculum pacificum MCCC 1A02656, a genome-scale metabolic model of Oceanibaculum pacificum MCCC 1A02656: 52 reactions and 29 genes.
The model file names no subsystems; reactions are grouped by the subsystem or pathway that their identifiers have in BiGG, VMH, KEGG or MetaCyc, so a group may be only a fragment of its pathway.

- Butanoyl-CoA + Flavin adenine dinucleotide oxidized <-> Crotonoyl-CoA + Flavin adenine dinucleotide reduced in the cytosol. Acyl-CoA dehydrogenase (butanoyl-CoA) (EC 1.3.99.3), encoded by WP_067552470.1 or WP_067552776.1 or WP_067553007.1 or WP_067555343.1 or WP_067555346.1 or WP_067556076.1.
- (S)-3-Hydroxybutanoyl-CoA <-> Crotonoyl-CoA + H2O in the cytosol. 3-hydroxyacyl-CoA dehydratase (3-hydroxybutanoyl-CoA) (EC 4.2.1.55), encoded by WP_067551199.1 or WP_067552482.1 or WP_067555327.1 or WP_067558079.1 or WP_067560124.1.
- Flavin adenine dinucleotide oxidized + Hexanoyl-CoA (n-C6:0CoA) <-> Flavin adenine dinucleotide reduced + Trans-Hex-2-enoyl-CoA in the cytosol. Acyl-CoA dehydrogenase (hexanoyl-CoA) (EC 1.3.99.3), encoded by WP_067552470.1 or WP_067552776.1 or WP_067553007.1 or WP_067555343.1 or WP_067555346.1 or WP_067556076.1.
- (S)-3-Hydroxyhexanoyl-CoA <-> H2O + Trans-Hex-2-enoyl-CoA in the cytosol. 3-hydroxyacyl-CoA dehydratase (3-hydroxyhexanoyl-CoA) (EC 4.2.1.74), encoded by WP_067551199.1 or WP_067552482.1 or WP_067555327.1 or WP_067558079.1 or WP_067560124.1 or WP_084462744.1.
- Flavin adenine dinucleotide oxidized + Octanoyl-CoA (n-C8:0CoA) <-> Flavin adenine dinucleotide reduced + Trans-Oct-2-enoyl-CoA in the cytosol. Acyl-CoA dehydrogenase (octanoyl-CoA) (EC 1.3.99.3), encoded by WP_067552470.1 or WP_067552776.1 or WP_067553007.1 or WP_067555343.1 or WP_067555346.1 or WP_067556076.1.
- (S)-3-Hydroxyoctanoyl-CoA <-> H2O + Trans-Oct-2-enoyl-CoA in the cytosol. 3-hydroxyacyl-CoA dehydratase (3-hydroxyoctanoyl-CoA) (EC 4.2.1.74), encoded by WP_067551199.1 or WP_067552482.1 or WP_067555327.1 or WP_067558079.1 or WP_067560124.1 or WP_084462744.1.
- Decanoyl-CoA (n-C10:0CoA) + Flavin adenine dinucleotide oxidized <-> Trans-Dec-2-enoyl-CoA + Flavin adenine dinucleotide reduced in the cytosol. Acyl-CoA dehydrogenase (decanoyl-CoA) (EC 1.3.99.3), encoded by WP_067552470.1 or WP_067552776.1 or WP_067553007.1 or WP_067555343.1 or WP_067555346.1 or WP_067556076.1.
- (S)-3-Hydroxydecanoyl-CoA <-> Trans-Dec-2-enoyl-CoA + H2O in the cytosol. 3-hydroxyacyl-CoA dehydratase (3-hydroxydecanoyl-CoA) (EC 4.2.1.74), encoded by WP_067551199.1 or WP_067552482.1 or WP_067555327.1 or WP_067558079.1 or WP_067560124.1 or WP_084462744.1.
- Dodecanoyl-CoA (n-C12:0CoA) + Flavin adenine dinucleotide oxidized -> Trans-Dodec-2-enoyl-CoA + Flavin adenine dinucleotide reduced in the cytosol. Acyl-CoA dehydrogenase (dodecanoyl-CoA) (EC 1.3.99.3), encoded by WP_067552470.1 or WP_067552776.1 or WP_067553007.1 or WP_067555343.1 or WP_067555346.1 or WP_067556076.1.
- (S)-3-Hydroxydodecanoyl-CoA <-> Trans-Dodec-2-enoyl-CoA + H2O in the cytosol. 3-hydroxyacyl-CoA dehydratase (3-hydroxydodecanoyl-CoA) (EC 4.2.1.74), encoded by WP_067551199.1 or WP_067552482.1 or WP_067555327.1 or WP_067558079.1 or WP_067560124.1.
- Flavin adenine dinucleotide oxidized + Tetradecanoyl-CoA (n-C14:0CoA) <-> Flavin adenine dinucleotide reduced + Trans-Tetradec-2-enoyl-CoA in the cytosol. Acyl-CoA dehydrogenase (tetradecanoyl-CoA) (EC 1.3.99.3), encoded by WP_067552470.1 or WP_067552776.1 or WP_067553007.1 or WP_067555343.1 or WP_067555346.1 or WP_067556076.1.
- Tetradecenoyl-CoA (n-C14:1CoA) <-> Trans-Tetradec-2-enoyl-CoA in the cytosol. 3-cis-2-trans-enoyl-CoA isomerase (EC 5.3.3.8), encoded by WP_067552482.1 or WP_067555327.1 or WP_067557712.1 or WP_067558079.1 or WP_067560124.1.
- (S)-3-Hydroxytetradecanoyl-CoA <-> H2O + Trans-Tetradec-2-enoyl-CoA in the cytosol. 3-hydroxyacyl-CoA dehydratase (3-hydroxytetradecanoyl-CoA) (EC 4.2.1.74), encoded by WP_067551199.1 or WP_067552482.1 or WP_067555327.1 or WP_067558079.1 or WP_067560124.1 or WP_084462744.1.
- Flavin adenine dinucleotide oxidized + Stearoyl-CoA (n-C18:0CoA) <-> Flavin adenine dinucleotide reduced + Trans-Octadec-2-enoyl-CoA in the cytosol. Acyl-CoA dehydrogenase (octadecanoyl-CoA), encoded by WP_067552470.1 or WP_067552776.1 or WP_067553007.1 or WP_067555343.1 or WP_067555346.1 or WP_067556076.1.
- Octadecenoyl-CoA (n-C18:1CoA) <-> Trans-Octadec-2-enoyl-CoA in the cytosol. 3-cis-2-trans-enoyl-CoA isomerase (EC 5.3.3.8), encoded by WP_067552482.1 or WP_067555327.1 or WP_067557712.1 or WP_067558079.1 or WP_067560124.1.
- (S)-3-Hydroxyoctadecanoyl-CoA <-> H2O + Trans-Octadec-2-enoyl-CoA in the cytosol. 3-hydroxyacyl-CoA dehydratase (3-hydroxyoctadecanoyl-CoA) (EC 4.2.1.134), encoded by WP_067552482.1 or WP_067555327.1 or WP_067558079.1 or WP_067560124.1.
- Hexadecenoyl-CoA (n-C16:1CoA) <-> Trans-Hexadec-2-enoyl-CoA in the cytosol. 3-cis-2-trans-enoyl-CoA isomerase (EC 5.3.3.8), encoded by WP_067552482.1 or WP_067555327.1 or WP_067557712.1 or WP_067558079.1 or WP_067560124.1.
- Flavin adenine dinucleotide oxidized + Palmitoyl-CoA (n-C16:0CoA) <-> Flavin adenine dinucleotide reduced + Trans-Hexadec-2-enoyl-CoA in the cytosol. Acyl-CoA dehydrogenase (hexadecanoyl-CoA) (EC 1.3.99.3), encoded by WP_067552470.1 or WP_067552776.1 or WP_067553007.1 or WP_067555343.1 or WP_067555346.1 or WP_067556076.1.
- (S)-3-Hydroxyhexadecanoyl-CoA <-> H2O + Trans-Hexadec-2-enoyl-CoA in the cytosol. 3-hydroxyacyl-CoA dehydratase (3-hydroxyhexadecanoyl-CoA) (EC 4.2.1.74), encoded by WP_067551199.1 or WP_067552482.1 or WP_067555327.1 or WP_067558079.1 or WP_067560124.1 or WP_084462744.1.
- 2 Acetyl-CoA <-> Acetoacetyl-CoA + Coenzyme A in the cytosol. Acetyl-CoA C-acetyltransferase (EC 2.3.1.9), encoded by WP_067552478.1 or WP_067554019.1 or WP_067555693.1.
- Acetoacetyl-CoA + H+ + Nicotinamide adenine dinucleotide - reduced <-> (S)-3-Hydroxybutanoyl-CoA + Nicotinamide adenine dinucleotide in the cytosol. 3-hydroxyacyl-CoA dehydrogenase (acetoacetyl-CoA) (EC 1.1.1.35), encoded by WP_067552745.1.
- (S)-3-Hydroxybutanoyl-CoA + Nicotinamide adenine dinucleotide -> Acetoacetyl-CoA + H+ + Nicotinamide adenine dinucleotide - reduced in the cytosol. 3-hydroxyacyl-CoA dehydrogenase (acetoacetyl-CoA) (EC 1.1.1.35), encoded by WP_067553797.1 or WP_067557712.1.
- 3-Oxooctadecanoyl-CoA + Coenzyme A <-> Acetyl-CoA + Palmitoyl-CoA (n-C16:0CoA) in the cytosol. Acetyl-CoA acyltransferase (hexadecanoyl-CoA), (r), no gene assigned.
- Acetyl-CoA + ATP + Bicarbonate -> ADP + H+ + Malonyl-CoA + Phosphate in the cytosol. Acetyl-CoA carboxylase (EC 6.4.1.2), no gene assigned.
- Acyl carrier protein + Malonyl-CoA <-> Coenzyme A + Malonyl-[acyl-carrier protein] in the cytosol. Malonyl-CoA-ACP transacylase (EC 2.3.1.86), encoded by WP_067553418.1 or (WP_067553416.1 and WP_067553418.1).
- Acetoacetyl-ACP + 14 H+ + 4 Malonyl-[acyl-carrier protein] + 10 Nicotinamide adenine dinucleotide phosphate - reduced -> 4 Acyl carrier protein + 4 CO2 + Dodecanoyl-ACP (n-C12:0ACP) + 5 H2O + 10 Nicotinamide adenine dinucleotide phosphate in the cytosol. Fatty acid biosynthesis (n-C12:0), encoded by (WP_067551247.1 and WP_067551248.1 and WP_067553417.1 and WP_067553920.1) or (WP_067551247.1 and WP_067553414.1 and WP_067553417.1 and WP_067553920.1) or (WP_067551248.1 and WP_067553417.1 and WP_067553920.1 and WP_067557221.1) or (WP_067553414.1 and WP_067553417.1 and WP_067553920.1 and WP_067557221.1).
- Acyl carrier protein + Acetyl-CoA <-> Acetyl-ACP + Coenzyme A in the cytosol. Acetyl-CoA ACP transacylase (EC 2.3.1.86), encoded by WP_067551248.1 or WP_067553414.1 or WP_067554260.1 or (WP_067553416.1 and WP_067554260.1).
- Acetyl-ACP + H+ + Malonyl-[acyl-carrier protein] -> Acyl carrier protein + Acetoacetyl-ACP + CO2 in the cytosol. Beta-ketoacyl-ACP synthase (EC 2.3.1.86), encoded by WP_067551248.1 or WP_067553414.1 or WP_067554260.1 or WP_084462834.1.
- Acetoacetyl-ACP + 17 H+ + 5 Malonyl-[acyl-carrier protein] + 12 Nicotinamide adenine dinucleotide phosphate - reduced -> 5 Acyl carrier protein + 5 CO2 + 6 H2O + Myristoyl-ACP (n-C14:0ACP) + 12 Nicotinamide adenine dinucleotide phosphate in the cytosol. Fatty acid biosynthesis (n-C14:0), encoded by (WP_067551247.1 and WP_067551248.1 and WP_067553417.1 and WP_067553920.1) or (WP_067551247.1 and WP_067553414.1 and WP_067553417.1 and WP_067553920.1) or (WP_067551248.1 and WP_067553417.1 and WP_067553920.1 and WP_067557221.1) or (WP_067553414.1 and WP_067553417.1 and WP_067553920.1 and WP_067557221.1).
- Acetoacetyl-ACP + 16 H+ + 5 Malonyl-[acyl-carrier protein] + 11 Nicotinamide adenine dinucleotide phosphate - reduced -> 5 Acyl carrier protein + 5 CO2 + 6 H2O + 11 Nicotinamide adenine dinucleotide phosphate + Cis-tetradec-7-enoyl-[acyl-carrier protein] (n-C14:1) in the cytosol. Fatty acid biosynthesis (n-C14:1), encoded by WP_067551247.1 and WP_067551248.1 and WP_067553417.1 and WP_067553920.1 and WP_067557221.1.
- Acetoacetyl-ACP + 20 H+ + 6 Malonyl-[acyl-carrier protein] + 14 Nicotinamide adenine dinucleotide phosphate - reduced -> 6 Acyl carrier protein + 6 CO2 + 7 H2O + 14 Nicotinamide adenine dinucleotide phosphate + Palmitoyl-ACP (n-C16:0ACP) in the cytosol. Fatty acid biosynthesis (n-C16:0), encoded by (WP_067551247.1 and WP_067551248.1 and WP_067553417.1 and WP_067553920.1) or (WP_067551247.1 and WP_067553414.1 and WP_067553417.1 and WP_067553920.1) or (WP_067551248.1 and WP_067553417.1 and WP_067553920.1 and WP_067557221.1) or (WP_067553414.1 and WP_067553417.1 and WP_067553920.1 and WP_067557221.1).
- Acetoacetyl-ACP + 19 H+ + 6 Malonyl-[acyl-carrier protein] + 13 Nicotinamide adenine dinucleotide phosphate - reduced -> 6 Acyl carrier protein + 6 CO2 + 7 H2O + Cis-hexadec-9-enoyl-[acyl-carrier protein] (n-C16:1) + 13 Nicotinamide adenine dinucleotide phosphate in the cytosol. Fatty acid biosynthesis (n-C16:1), encoded by WP_067551247.1 and WP_067551248.1 and WP_067553417.1 and WP_067553920.1 and WP_067557221.1.
- Acetoacetyl-ACP + 22 H+ + 7 Malonyl-[acyl-carrier protein] + 15 Nicotinamide adenine dinucleotide phosphate - reduced -> 7 Acyl carrier protein + 7 CO2 + 8 H2O + 15 Nicotinamide adenine dinucleotide phosphate + Cis-octadec-11-enoyl-[acyl-carrier protein] (n-C18:1) in the cytosol. Fatty acid biosynthesis (n-C18:1), encoded by WP_067551247.1 and WP_067551248.1 and WP_067553414.1 and WP_067553417.1 and WP_067553920.1 and WP_067557221.1.
- Dodecanoyl-ACP (n-C12:0ACP) + 2 H+ + Malonyl-[acyl-carrier protein] + Nicotinamide adenine dinucleotide phosphate - reduced -> (R)-3-Hydroxytetradecanoyl-[acyl-carrier protein] + Acyl carrier protein + CO2 + Nicotinamide adenine dinucleotide phosphate in the cytosol. 3-hydroxy-myristoyl-ACP synthesis, encoded by (WP_067551248.1 and WP_067553417.1) or (WP_067553414.1 and WP_067553417.1).
- Acetyl-CoA + H+ + Malonyl-[acyl-carrier protein] -> Acetoacetyl-ACP + CO2 + Coenzyme A in the cytosol. Beta-ketoacyl-ACP synthase (2) (EC 2.3.1.180), encoded by WP_067553414.1 or WP_067554260.1.
- H+ + Malonyl-[acyl-carrier protein] -> Acetyl-ACP + CO2 in the cytosol. Malonyl-ACP decarboxylase (EC 4.1.1.87), encoded by WP_067551248.1 or WP_067553414.1 or WP_067554260.1 or WP_084462834.1.
- H2O + 0.02 CDPdiacylglycerol (E coli) -> CMP + 2 H+ + 0.02 Phosphatidate (E.coli) in the cytosol. CDP-Diacylglycerol pyrophostatase (Ecoli), no gene assigned.
- CTP + H+ + 0.02 Phosphatidate (E.coli) <-> Diphosphate + 0.02 CDPdiacylglycerol (E coli) in the cytosol. CDP-Diacylglycerol synthetase (Ecoli), encoded by WP_084462766.1.
- 3-Oxohexanoyl-CoA + H+ + Nicotinamide adenine dinucleotide - reduced <-> (S)-3-Hydroxyhexanoyl-CoA + Nicotinamide adenine dinucleotide in the cytosol. 3-hydroxyacyl-CoA dehydrogenase (3-oxohexanoyl-CoA) (EC 1.1.1.35), encoded by WP_067552745.1.
- (S)-3-Hydroxyhexanoyl-CoA + Nicotinamide adenine dinucleotide -> 3-Oxohexanoyl-CoA + H+ + Nicotinamide adenine dinucleotide - reduced in the cytosol. 3-hydroxyacyl-CoA dehydrogenase (3-oxohexanoyl-CoA) (EC 1.1.1.35), encoded by WP_067553797.1 or WP_067557712.1.
- 3-Oxooctanoyl-CoA + H+ + Nicotinamide adenine dinucleotide - reduced <-> (S)-3-Hydroxyoctanoyl-CoA + Nicotinamide adenine dinucleotide in the cytosol. 3-hydroxyacyl-CoA dehydrogenase (3-oxooctanoyl-CoA) (EC 1.1.1.35), encoded by WP_067552745.1.
- (S)-3-Hydroxyoctanoyl-CoA + Nicotinamide adenine dinucleotide -> 3-Oxooctanoyl-CoA + H+ + Nicotinamide adenine dinucleotide - reduced in the cytosol. 3-hydroxyacyl-CoA dehydrogenase (3-oxooctanoyl-CoA) (EC 1.1.1.35), encoded by WP_067553797.1 or WP_067557712.1.
- 3-Oxodecanoyl-CoA + H+ + Nicotinamide adenine dinucleotide - reduced <-> (S)-3-Hydroxydecanoyl-CoA + Nicotinamide adenine dinucleotide in the cytosol. 3-hydroxyacyl-CoA dehydrogenase (3-oxodecanoyl-CoA) (EC 1.1.1.35), encoded by WP_067552745.1.
- (S)-3-Hydroxydecanoyl-CoA + Nicotinamide adenine dinucleotide -> 3-Oxodecanoyl-CoA + H+ + Nicotinamide adenine dinucleotide - reduced in the cytosol. 3-hydroxyacyl-CoA dehydrogenase (3-oxodecanoyl-CoA) (EC 1.1.1.35), encoded by WP_067553797.1 or WP_067557712.1.
- 3-Oxododecanoyl-CoA + H+ + Nicotinamide adenine dinucleotide - reduced <-> (S)-3-Hydroxydodecanoyl-CoA + Nicotinamide adenine dinucleotide in the cytosol. 3-hydroxyacyl-CoA dehydrogenase (3-oxododecanoyl-CoA) (EC 1.1.1.35), encoded by WP_067552745.1.
- (S)-3-Hydroxydodecanoyl-CoA + Nicotinamide adenine dinucleotide -> 3-Oxododecanoyl-CoA + H+ + Nicotinamide adenine dinucleotide - reduced in the cytosol. 3-hydroxyacyl-CoA dehydrogenase (3-oxododecanoyl-CoA) (EC 1.1.1.35), encoded by WP_067553797.1 or WP_067557712.1.
- 3-Oxotetradecanoyl-CoA + H+ + Nicotinamide adenine dinucleotide - reduced <-> (S)-3-Hydroxytetradecanoyl-CoA + Nicotinamide adenine dinucleotide in the cytosol. 3-hydroxyacyl-CoA dehydrogenase (3-oxotetradecanoyl-CoA) (EC 1.1.1.35), encoded by WP_067552745.1.
- (S)-3-Hydroxytetradecanoyl-CoA + Nicotinamide adenine dinucleotide -> 3-Oxotetradecanoyl-CoA + H+ + Nicotinamide adenine dinucleotide - reduced in the cytosol. 3-hydroxyacyl-CoA dehydrogenase (3-oxotetradecanoyl-CoA) (EC 1.1.1.35), encoded by WP_067553797.1 or WP_067557712.1.
- 3-Oxohexadecanoyl-CoA + H+ + Nicotinamide adenine dinucleotide - reduced <-> (S)-3-Hydroxyhexadecanoyl-CoA + Nicotinamide adenine dinucleotide in the cytosol. 3-hydroxyacyl-CoA dehydrogenase (3-oxohexadecanoyl-CoA) (EC 1.1.1.35), encoded by WP_067552745.1.
- (S)-3-Hydroxyhexadecanoyl-CoA + Nicotinamide adenine dinucleotide -> 3-Oxohexadecanoyl-CoA + H+ + Nicotinamide adenine dinucleotide - reduced in the cytosol. 3-hydroxyacyl-CoA dehydrogenase (3-oxohexadecanoyl-CoA) (EC 1.1.1.35), encoded by WP_067553797.1 or WP_067557712.1.
- 3-Oxooctadecanoyl-CoA + H+ + Nicotinamide adenine dinucleotide - reduced <-> (S)-3-Hydroxyoctadecanoyl-CoA + Nicotinamide adenine dinucleotide in the cytosol. 3-hydroxyacyl-CoA dehydrogenase (3-oxooctadecanoyl-CoA), peroxisomal (EC 1.1.1.35), encoded by WP_067552745.1.
- (S)-3-Hydroxyoctadecanoyl-CoA + Nicotinamide adenine dinucleotide -> 3-Oxooctadecanoyl-CoA + H+ + Nicotinamide adenine dinucleotide - reduced in the cytosol. 3-hydroxyacyl-CoA dehydrogenase (3-oxooctadecanoyl-CoA) (EC 1.1.1.35), encoded by WP_067557712.1.

Subsystem: Membrane Lipid Metabolism